One subsystem of EMBL GEMs Peptococcus niger DSM 20475, a genome-scale metabolic model of Peptococcus niger DSM 20475: 10 reactions and 6 genes.
The model file names no subsystems; reactions are grouped by the subsystem or pathway that their identifiers have in BiGG, VMH, KEGG or MetaCyc, so a group may be only a fragment of its pathway.

1. Sulfate adenyltransferase, EC 2.7.7.4
   ATP + GTP + H2O + Sulfate → Adenosine 5'-phosphosulfate + GDP + Phosphate + Diphosphate  (cytosol)
   Genes: WP_091791111.1

2. Adenylyl-sulfate kinase, EC 2.7.1.25
   Adenosine 5'-phosphosulfate + ATP → ADP + H+ + 3'-Phosphoadenylyl sulfate  (cytosol)

3. Phosphoadenylyl-sulfate reductase (thioredoxin), EC 1.8.4.8
   3'-Phosphoadenylyl sulfate + Reduced thioredoxin → 2 H+ + Adenosine 3',5'-bisphosphate + Sulfite + Oxidized thioredoxin  (cytosol)
   Genes: WP_091790711.1

4. 3',5'-bisphosphate nucleotidase, EC 3.1.3.7
   H2O + Adenosine 3',5'-bisphosphate → AMP + Phosphate  (cytosol)
   Genes: WP_091792088.1

5. Cysteine synthase  Thiosulfate, EC 2.5.1.47, 2.5.1.49, 4.2.99.8
   O-Acetyl-L-serine + Reduced thioredoxin + Thiosulfate ⇌ Acetate + L-Cysteine + H+ + Sulfite + Oxidized thioredoxin  (cytosol)
   Genes: WP_091792148.1

6. Cysteine Desulfhydrase, EC 4.4.1.8
   L-Cysteine + H2O → Hydrogen sulfide + Ammonium + Pyruvate  (cytosol)
   Genes: WP_091792098.1

7. Cysteine synthase, EC 2.5.1.65
   O-Acetyl-L-serine + Hydrogen sulfide → Acetate + L-Cysteine + H+  (cytosol)
   Genes: WP_091792148.1

8. Cysteine synthase, EC 2.5.1.47, 2.5.1.65
   O-Acetyl-L-serine + Hydrogen sulfide → Acetate + L-Cysteine  (cytosol)
   Genes: WP_091792148.1

9. Serine O-acetyltransferase, EC 2.3.1.30
   Acetyl-CoA + L-Serine ⇌ O-Acetyl-L-serine + Coenzyme A  (cytosol)
   Genes: WP_091791105.1

10. O-acetyl-L-serine sulfhydrylase, EC 2.5.1.47
   O-Acetyl-L-serine + Thiosulfate → Acetate + S-Sulfo-L-cysteine  (cytosol)
   Genes: WP_091792148.1

Genes: WP_091792148.1, WP_091792088.1, WP_091792098.1, WP_091790711.1, WP_091791111.1, WP_091791105.1

Subsystem: Cysteine Metabolism